Organism: Pan troglodytes

Receptors in cell-cell communication lists:
CD300LB: listed by ConnectomeDB2025; inferred from the human pair; PMID 20566714
[this ligand]: listed by ConnectomeDB2025; inferred from the human pair; PMID 17363299

Ligand: HAVCR1